EMBL GEMs Actinoplanes missouriensis 431: Lipids
Organism: Actinoplanes missouriensis 431
5 reactions and 4 genes.
The model file names no subsystems; reactions are grouped by the subsystem or pathway that their identifiers have in BiGG, VMH, KEGG or MetaCyc, so a group may be only a fragment of its pathway.

- Acetyl-CoA + Decanoyl CoA ⇌ 3-Oxododecanoyl-CoA + CoA in the cytosol. Acetyl CoA C acyltransferase  decanoyl CoA (EC 2.3.1.16), no gene assigned.
- Acetyl-CoA + Dodecanoyl CoA n C120CoA ⇌ 3-Oxotetradecanoyl-CoA + CoA in the cytosol. Acetyl CoA C acyltransferase  dodecanoyl CoA, no gene assigned.
- NAD+ + Decanoyl CoA ⇌ Trans-Dec-2-enoyl-CoA + H+ + NADH in the cytosol. Acyl CoA dehydrogenase  decanoyl CoA (EC 1.1.1, 1.3.99.3), encoded by WP_014440932.1 or WP_014443833.1.
- NAD+ + Dodecanoyl CoA n C120CoA ⇌ H+ + NADH + Trans Dodec 2 enoyl CoA in the cytosol. Acyl CoA dehydrogenase  dodecanoyl CoA, encoded by WP_014440932.1 or WP_014443833.1.
- Acetyl-CoA + 17 H+ + 6 Malonyl-CoA + 12 NADPH → 6 CO2 + 7 CoA + 5 H2O + 12 NADP+ + Tetradecanoate (n-C14:0) in the cytosol. B-ketoacyl synthetase (n-C14:0) (EC 2.3.1.41), encoded by WP_014441424.1 and WP_014441850.1.